TCA cycle in Youngiibacter fragilis 232 1
Subsystem of EMBL GEMs Youngiibacter fragilis 232 1, a genome-scale metabolic model of Youngiibacter fragilis 232 1. It holds 3 reactions and 2 genes.
The model file names no subsystems; reactions are grouped by the subsystem or pathway that their identifiers have in BiGG, VMH, KEGG or MetaCyc, so a group may be only a fragment of its pathway.

reaction | equation | compartment | EC | gene rule | PMID
PC: Pyruvate carboxylase | ATP + Bicarbonate + Pyruvate → ADP + H+ + Oxaloacetate + Phosphate | cytosol | 6.4.1.1 | WP_023385396.1 | -
PDHcr: Pyruvate dehydrogenase (dihydrolipoamide dehydrogenase) reversible | NAD+ + Dihydrolipoamide → H+ + NADH + Lipoamide | cytosol | 1.8.1.4 | WP_023388216.1 | -
AKGDa: Oxoglutarate dehydrogenase (lipoamide) | 2-Oxoglutarate + H+ + Lipoamide ⇌ CO2 + S Succinyldihydrolipoamide | cytosol | 1.2.4.2 | - | -